Target: Gucy2e
Organism: Mus musculus (translated from human by orthology)
Evidence: text mining, prediction, high-throughput screens or automatic expansion of pathway diagrams; not curated as such by hand
Identifier: P52785
Protein name: Retinal guanylyl cyclase 1

Text-mined or predicted regulation:
1. Crx (Cone-rod homeobox protein) induces transcription of Gucy2e [ExTRI; PMID 15967807]
2. Transcription factors without a cited paper, each regulates transcription of Gucy2e: Cebpa, Ctcf, Ets1, Fos, Gata2, Hif1a, Stat1, Tal1, Tfap2c [PAZAR, DoRothEA confidence D]